Organism: Marchantia polymorpha
Source: MapMan bin assignment (MapMan store resource 538)

Genes assigned to this bin (2):
- mapoly0001s0146
- mapoly0049s0027

MapMan bin: Solute transport > carrier-mediated transport > MFS superfamily > iron-regulated metal cation transporter (FPN)
Identifier: 24.2.2.13
Parent bin: Solute transport > carrier-mediated transport > MFS superfamily
